EMBL GEMs Bizionia argentinensis JUB59: Threonine and Lysine Metabolism
Organism: Bizionia argentinensis JUB59
11 reactions and 11 genes.
The model file names no subsystems; reactions are grouped by the subsystem or pathway that their identifiers have in BiGG, VMH, KEGG or MetaCyc, so a group may be only a fragment of its pathway.

1. Aspartate kinase, EC 2.7.2.4
   L-Aspartate + ATP <=> 4-Phospho-L-aspartate + ADP  (cytosol)
   Genes: WP_008636957.1 or WP_040288218.1

2. Aspartate-semialdehyde dehydrogenase, EC 1.2.1.11
   L-Aspartate 4-semialdehyde + NADP+ + Phosphate <=> 4-Phospho-L-aspartate + H+ + NADPH  (cytosol)
   Genes: WP_008637716.1

3. L-allo-threonine dehydrogenase, EC 1.1.1.381
   L-Allo-threonine + NADP+ <=> L-2-Amino-3-oxobutanoate + H+ + NADPH  (cytosol)
   Genes: WP_008636506.1

4. Homoserine dehydrogenase (NADPH), EC 1.1.1.3
   L-Homoserine + NADP+ <=> L-Aspartate 4-semialdehyde + H+ + NADPH  (cytosol)
   Genes: WP_040288218.1

5. Dihydrodipicolinate synthase
   L-Aspartate 4-semialdehyde + Pyruvate => 2,3-Dihydrodipicolinate + H+ + 2 H2O  (cytosol)
   Genes: WP_008639214.1

6. Dihydrodipicolinate reductase (NADPH), EC 1.3.1.26
   2,3-Dihydrodipicolinate + H+ + NADPH => NADP+ + 2,3,4,5-Tetrahydrodipicolinate  (cytosol)
   Genes: WP_008635602.1

7. Tetrahydrodipicolinate succinylase, EC 2.3.1.117
   H2O + Succinyl-CoA + 2,3,4,5-Tetrahydrodipicolinate => CoA + N-Succinyl-2-L-amino-6-oxoheptanedioate  (cytosol)
   Genes: WP_008635005.1 or WP_008638159.1

8. Succinyldiaminopimelate transaminase, EC 2.6.1.17
   2-Oxoglutarate + N-Succinyl-LL-2,6-diaminoheptanedioate <=> L-Glutamate + N-Succinyl-2-L-amino-6-oxoheptanedioate  (cytosol)
   Genes: WP_008637080.1

9. Succinyl-diaminopimelate desuccinylase, EC 3.5.1.18
   H2O + N-Succinyl-LL-2,6-diaminoheptanedioate => LL-2,6-Diaminoheptanedioate + Succinate  (cytosol)

10. Diaminopimelate epimerase, EC 5.1.1.7
   LL-2,6-Diaminoheptanedioate <=> Meso-2,6-Diaminoheptanedioate  (cytosol)
   Genes: WP_008639252.1

11. Diaminopimelate decarboxylase, EC 4.1.1.20
   Meso-2,6-Diaminoheptanedioate + H+ => CO2 + L-Lysine  (cytosol)
   Genes: WP_008636961.1

Genes: WP_008637716.1, WP_008636957.1, WP_040288218.1, WP_008636506.1, WP_008636961.1, WP_008639252.1, WP_008635602.1, WP_008639214.1, WP_008637080.1, WP_008635005.1, WP_008638159.1